Selenocysteinyl-tRNA(Sec) biosynthesis in Calidifontibacter indicus

Class: Aminoacyl-tRNA biosynthesis. Proteins placed by automatic annotation (unreviewed entries).

Sub-pathway: L-seryl-tRNA(Sec) from L-serine and tRNA(Sec)
Step 1 of 1: serine--tRNA ligase (EC 6.1.1.11). Genes: serS (DFJ65_0628, A0A3D9USP4)
  tRNA(Sec) + L-serine + ATP = L-seryl-tRNA(Sec) + AMP + diphosphate + H(+) [RHEA:42580]
  tRNA(Ser) + L-serine + ATP = L-seryl-tRNA(Ser) + AMP + diphosphate + H(+) [RHEA:12292]

Sub-pathway: selenocysteinyl-tRNA(Sec) from L-seryl-tRNA(Sec) (bacterial route)
Step 1 of 1: L-seryl-tRNA(Sec) selenium transferase (EC 2.9.1.1). Genes: selA (DFJ65_2678, A0A3D9UQM0)
  L-seryl-tRNA(Sec) + selenophosphate + H(+) = L-selenocysteinyl-tRNA(Sec) + phosphate [RHEA:22728]
